Pyridoxal 5'-phosphate salvage in Mucilaginibacter paludis DSM 18603

Class: Cofactor metabolism. Proteins placed by automatic annotation (unreviewed entries).

Sub-pathway: pyridoxal 5'-phosphate from pyridoxine 5'-phosphate
Step 1 of 1: pyridoxal 5'-phosphate synthase (EC 1.4.3.5). Genes: pdxH (Mucpa_5359, H1Y7L2)
  pyridoxine 5'-phosphate + O2 = pyridoxal 5'-phosphate + H2O2 [RHEA:15149]
  pyridoxamine 5'-phosphate + O2 + H2O = pyridoxal 5'-phosphate + H2O2 + NH4(+) [RHEA:15817]
